Autophagy - other - Galleria mellonella (greater wax moth)
KEGG pathway gmw04136
Organism: Galleria mellonella (greater wax moth) (Eukaryotes > Animals > Insects > Lepidoptera)
Derived from the reference map by orthology, which does not show that the pathway is active here.
Only part of this genome's gene assignments is listed here.
Class: Cellular Processes > Transport and catabolism

Interactions and regulation (reference wiring, genes placed by orthology):
- Key: -> activation, -| inhibition, => induced expression, =| repressed expression, --- binding, -+- dissociation, ..> indirect effect, -/- lost interaction, ... state change.
- the complex of raptor + Lst8 -| the complex of Atg1 + Atg101 (phosphorylation)
- the complex of raptor + Lst8 -> Tap42
- Tap42 -> mts
- mts -| the complex of Atg1 + Atg101 (dephosphorylation)
- Pi3K59F -> 1-Phosphatidyl-D-myo-inositol (phosphorylation)
- Atg10 -> Atg12
- Atg5 --- Atg12
- Atg16 --- the complex of Atg12 + Atg5
- the complex of Atg16 + Atg12 + Atg5 -> Atg8 (indirect effect)
- the complex of Atg16 + Atg12 + Atg5 -> Atg3
- Atg3 -> Atg8
- Atg7 -> Atg12; Atg8

Genes:
- Pi3K59F (113510705): phosphatidylinositol 3-kinase [K00914; EC 2.7.1.137]
- mts (113516279): serine/threonine-protein phosphatase 2A catalytic subunit beta isoform [K04382; EC 3.1.3.16]
- raptor (113522384): regulatory associated protein of mTOR [K07204]
- Lst8 (113520595): target of rapamycin complex subunit LST8 [K08266]
- Atg1 (113520788): serine/threonine-protein kinase ULK2 [K08269; EC 2.7.11.1]
- Vps15 (113511033): phosphoinositide-3-kinase, regulatory subunit 4 [K08333; EC 2.7.11.1]
- Atg6 (113523247): beclin [K08334]
- Atg12 (113512579): autophagy protein 12-like [K08336]
- Atg7 (113510864): ubiquitin-like modifier-activating enzyme ATG7 [K08337]
- Atg5 (116413635): autophagy-related protein 5 [K08339]
- Atg8 (113521219): gamma-aminobutyric acid receptor-associated protein [K08341]
- Atg3 (113520049): ubiquitin-like-conjugating enzyme ATG3 [K08343]
- Tap42 (113518098): immunoglobulin-binding protein 1 [K17606]
- Atg10 (113522142): ubiquitin-like-conjugating enzyme ATG10 [K17888]
- Atg16 (113519027): autophagy-related protein 16-1 [K17890]
- 113517998: autophagy-related protein 2 [K17906]
- Atg9 (113517055): autophagy-related protein 9 [K17907]
- 113514029: autophagy-related protein 18 [K17908]
- Atg101 (113520606): autophagy-related protein 101 [K19730]
